RNA degradation - Flavihumibacter fluvii
KEGG pathway flc03018
Organism: Flavihumibacter fluvii (Prokaryotes > Bacteria > Bacteroidota > Flavihumibacter)
Derived from the reference map by orthology, which does not show that the pathway is active here.
Class: Genetic Information Processing > Folding, sorting and degradation

The correct processing, quality control and turnover of cellular RNA molecules are critical to many aspects in the expression of genetic information. In eukaryotes, two major pathways of mRNA decay exist and both pathways are initiated by poly(A) shortening of the mRNA. In the 5' to 3' pathway, this is followed by decapping which then permits the 5' to 3' exonucleolytic degradation of transcripts. In the 3' to 5' pathway, the exosome, a large multisubunit complex, plays a key role. The exosome exists in archaeal cells, too. In bacteria, endoribonuclease E, a key enzyme involved in RNA decay and processing, organizes a protein complex called degradosome. RNase E or R interacts with the phosphate-dependent exoribonuclease polynucleotide phosphorylase, DEAD-box helicases, and additional factors in the RNA-degrading complex.

[Genes]
* eno (KJS93_19640): phosphopyruvate hydratase [K01689; EC 4.2.1.11]
* pnp (KJS93_05840): polyribonucleotide nucleotidyltransferase [K00962; EC 2.7.7.8]
* KJS93_16445: DEAD/DEAH box helicase [K11927; EC 5.6.2.7]
* KJS93_06465: DEAD/DEAH box helicase [K11927; EC 5.6.2.7]
* rnr (KJS93_07690): ribonuclease R [K12573; EC 3.1.13.1]
* KJS93_09105: DEAD/DEAH box helicase [K05592; EC 5.6.2.7]
* KJS93_18260: DEAD/DEAH box helicase [K05592; EC 5.6.2.7]
* recQ (KJS93_16520): DNA helicase RecQ [K03654; EC 5.6.2.4]
* KJS93_20900: RecQ family ATP-dependent DNA helicase [K03654; EC 5.6.2.4]
* rho (KJS93_17240): transcription termination factor Rho [K03628]
* rny (KJS93_21065): ribonuclease Y [K18682; EC 3.1.-.-]
* pfkA (KJS93_05470): 6-phosphofructokinase [K00850; EC 2.7.1.11]
* dnaK (KJS93_06370): molecular chaperone DnaK [K04043]
* groL (KJS93_08965): chaperonin GroEL [K04077; EC 5.6.1.7]
* ppk1 (KJS93_08510): polyphosphate kinase 1 [K00937; EC 2.7.4.1]
* KJS93_04435: CCA tRNA nucleotidyltransferase [K00970; EC 2.7.7.19]
